A KEGG organism pathway
Organism: Gallus gallus (chicken) (Eukaryotes > Animals > Birds > Galliformes)
Projected from a reference pathway through KEGG orthologs, so not all of it need apply to this organism.

Genes
* RBX1 (418001): E3 ubiquitin-protein ligase RBX1 [K03868; EC 2.3.2.32]
* CUL4B (422364): cullin-4B [K10609]
* CUL4A (418744): cullin-4A isoform X1 [K10609]
* DDB1 (374050): DNA damage-binding protein 1 [K10610]
* DDB2 (423185): DNA damage-binding protein 2 [K10140]
* XPC (416039): DNA repair protein complementing XP-C cells isoform X2 [K10838]
* RAD23B (431623): UV excision repair protein RAD23 homolog [K10839]
* RAD23A (100859241): UV excision repair protein RAD23 homolog [K10839]
* CETN2 (422303): centrin-2 [K10840]
* ERCC8 (427153): DNA excision repair protein ERCC-8 isoform X2 [K10570]
* ERCC6 (423785): DNA excision repair protein ERCC-6 isoform X1 [K10841]
* UVSSA (422903): UV-stimulated scaffold protein [K23720]
* POLR2B (422621): DNA-directed RNA polymerase II subunit RPB2 [K03010; EC 2.7.7.6]
* POLR2C (415635): DNA-directed RNA polymerase II subunit RPB3 [K03011]
* POLR2D (424754): DNA-directed RNA polymerase II subunit RPB4 [K03012]
* POLR2E (420103): DNA-directed RNA polymerases I, II, and III subunit RPABC1 [K03013]
* POLR2F (395486): DNA-directed RNA polymerases I, II, and III subunit RPABC2 [K03014]
* POLR2H (424954): DNA-directed RNA polymerases I, II, and III subunit RPABC3 isoform 1 [K03016]
* POLR2I (426289): DNA-directed RNA polymerase II subunit RPB9 isoform X1 [K03017]
* POLR2L (770704): DNA-directed RNA polymerases I, II, and III subunit RPABC5 [K03007]
* POLR2K (112529926): DNA-directed RNA polymerases I, II, and III subunit RPABC4 [K03009]
* POLR2J (107049063): DNA-directed RNA polymerase II subunit RPB11-a [K03008]
* CDK7 (771294): cyclin-dependent kinase 7 [K02202; EC 2.7.11.22, 2.7.11.23]
* MNAT1 (423521): CDK-activating kinase assembly factor MAT1 [K10842]
* CCNH (427328): cyclin-H [K06634]
* ERCC3 (424226): general transcription and DNA repair factor IIH helicase subunit XPB [K10843; EC 5.6.2.4]
* GTF2H5 (769754): general transcription factor IIH subunit 5 [K10845]
* GTF2H1 (423081): general transcription factor IIH subunit 1 [K03141]
* GTF2H2 (100858972): general transcription factor IIH subunit 2 isoform X1 [K03142]
* GTF2H3 (771837): general transcription factor IIH subunit 3 [K03143]
* ERCC5 (428019): DNA repair protein complementing XP-G cells [K10846]
* XPA (395659): DNA repair protein complementing XP-A cells homolog [K10847]
* RPA1 (417563): replication protein [K07466]
* RPA2 (419566): replication protein [K10739]
* RPA3 (420578): replication protein [K10740]
* ERCC4 (416420): DNA repair endonuclease XPF [K10848; EC 3.1.-.-]
* POLD2 (107057377): DNA polymerase delta subunit 2 isoform X2 [K02328]
* POLD3 (419053): DNA polymerase delta subunit 3 [K03504]
* POLE (416997): DNA polymerase epsilon catalytic subunit [K02324; EC 2.7.7.7]
* POLE2 (423567): DNA polymerase epsilon subunit 2 [K02325; EC 2.7.7.7]
* POLE3 (417275): DNA polymerase epsilon subunit 3 [K02326; EC 2.7.7.7]
* POLE4 (107055326): DNA polymerase epsilon subunit 4 isoform X3 [K03506; EC 2.7.7.7]
* PCNA (373984): proliferating cell nuclear antigen [K04802]
* RFC1 (422788): replication factor [K10754]

The pathway described above: Nucleotide excision repair - Gallus gallus (chicken)
KEGG pathway gga03420
Class: Genetic Information Processing > Replication and repair

Nucleotide excision repair (NER) is a mechanism to recognize and repair bulky DNA damage caused by compounds, environmental carcinogens, and exposure to UV-light. In humans hereditary defects in the NER pathway are linked to at least three diseases: xeroderma pigmentosum (XP), Cockayne syndrome (CS), and trichothiodystrophy (TTD). The repair of damaged DNA involves at least 30 polypeptides within two different sub-pathways of NER known as transcription-coupled repair (TCR-NER) and global genome repair (GGR-NER). TCR refers to the expedited repair of lesions located in the actively transcribed strand of genes by RNA polymerase II (RNAP II). In GGR-NER the first step of damage recognition involves XPC-hHR23B complex together with XPE complex (in prokaryotes, uvrAB complex). The following steps of GGR-NER and TCR-NER are similar.

Related pathways
* RNA polymerase; Ubiquitin mediated proteolysis

References
* Sugasawa K. [Molecular mechanism of mammalian nucleotide excision repair] Tanpakushitsu Kakusan Koso 46:893-901 (2001)
* Nakatsu Y. [Transcription-coupled repair and Cockayne syndrome] Tanpakushitsu Kakusan Koso 46:908-15 (2001)
* Nakagawa N et al. [Structure and function of DNA repair enzyme UvrB from Thermus thermophilus HB8] Tanpakushitsu Kakusan Koso 46:968-75 (2001)
* Kraemer KH et al. Xeroderma pigmentosum, trichothiodystrophy and Cockayne syndrome: a complex genotype-phenotype relationship. Neuroscience 145:1388-96 (2007) doi:10.1016/j.neuroscience.2006.12.020
* Saldivar JS et al. Nucleotide excision repair pathway review I: implications in ovarian cancer and platinum sensitivity. Gynecol Oncol 107:S56-71 (2007) doi:10.1016/j.ygyno.2007.07.043
* Sugasawa K. [DNA repair pathways involving Cul4A ubiquitin ligases] Tanpakushitsu Kakusan Koso 51:1339-44 (2006)
* Ito S et al. [Cross-talk between DNA repair and transcription: molecular mechanism and disorders] Tanpakushitsu Kakusan Koso 52:1823-31 (2007)
